# Carubv10021910m.g targets

Organism: Capsella rubella
Source: PlantRegMap
Method: promoter scan with the factor's binding motif, no further support

Genes with the motif in their promoter (317):
Carubv10000136m.g Carubv10000187m.g Carubv10000339m.g Carubv10000493m.g Carubv10000529m.g Carubv10000647m.g Carubv10000715m.g Carubv10000739m.g Carubv10001398m.g Carubv10001502m.g Carubv10001519m.g Carubv10001552m.g Carubv10001576m.g Carubv10002162m.g Carubv10002279m.g Carubv10002377m.g Carubv10002614m.g Carubv10002635m.g Carubv10002817m.g Carubv10002856m.g Carubv10002917m.g Carubv10002974m.g Carubv10002978m.g Carubv10002992m.g Carubv10003133m.g
Carubv10003194m.g Carubv10003281m.g Carubv10003438m.g Carubv10003469m.g Carubv10003603m.g Carubv10003642m.g Carubv10003716m.g Carubv10003727m.g Carubv10003903m.g Carubv10003906m.g Carubv10003973m.g Carubv10003976m.g Carubv10004018m.g Carubv10004023m.g Carubv10004031m.g Carubv10004059m.g Carubv10004255m.g Carubv10004578m.g Carubv10004786m.g Carubv10004855m.g Carubv10005045m.g Carubv10005230m.g Carubv10005543m.g Carubv10005891m.g Carubv10005985m.g
Carubv10006018m.g Carubv10006262m.g Carubv10006327m.g Carubv10006705m.g Carubv10006810m.g Carubv10006902m.g Carubv10006947m.g Carubv10006996m.g Carubv10007064m.g Carubv10007098m.g Carubv10007184m.g Carubv10007261m.g Carubv10007267m.g Carubv10007334m.g Carubv10007367m.g Carubv10007438m.g Carubv10007544m.g Carubv10007573m.g Carubv10007601m.g Carubv10007608m.g Carubv10007755m.g Carubv10007816m.g Carubv10007825m.g Carubv10007835m.g Carubv10007838m.g
Carubv10008022m.g Carubv10008174m.g Carubv10008238m.g Carubv10008329m.g Carubv10008575m.g Carubv10008630m.g Carubv10008726m.g Carubv10008816m.g Carubv10008864m.g Carubv10009063m.g Carubv10009280m.g Carubv10009483m.g Carubv10009523m.g Carubv10009617m.g Carubv10009742m.g Carubv10009911m.g Carubv10010194m.g Carubv10010218m.g Carubv10010331m.g Carubv10010354m.g Carubv10010489m.g Carubv10010494m.g Carubv10010570m.g Carubv10010632m.g Carubv10010658m.g
Carubv10010689m.g Carubv10010697m.g Carubv10010874m.g Carubv10010913m.g Carubv10010946m.g Carubv10011075m.g Carubv10011108m.g Carubv10011195m.g Carubv10011234m.g Carubv10011339m.g Carubv10011371m.g Carubv10011397m.g Carubv10011496m.g Carubv10011611m.g Carubv10011729m.g Carubv10011875m.g Carubv10012088m.g Carubv10012095m.g Carubv10012152m.g Carubv10012205m.g Carubv10012250m.g Carubv10012284m.g Carubv10012297m.g Carubv10012304m.g Carubv10012370m.g
Carubv10012446m.g Carubv10012495m.g Carubv10012635m.g Carubv10012708m.g Carubv10012736m.g Carubv10012752m.g Carubv10013149m.g Carubv10013521m.g Carubv10013530m.g Carubv10013550m.g Carubv10013953m.g Carubv10014253m.g Carubv10014300m.g Carubv10014401m.g Carubv10014628m.g Carubv10014715m.g Carubv10014739m.g Carubv10014997m.g Carubv10015006m.g Carubv10015103m.g Carubv10015221m.g Carubv10015359m.g Carubv10015471m.g Carubv10015484m.g Carubv10015531m.g
Carubv10015548m.g Carubv10015718m.g Carubv10015735m.g Carubv10015752m.g Carubv10015809m.g Carubv10015859m.g Carubv10015941m.g Carubv10016024m.g Carubv10016084m.g Carubv10016174m.g Carubv10016314m.g Carubv10016324m.g Carubv10016402m.g Carubv10016419m.g Carubv10016458m.g Carubv10016505m.g Carubv10016661m.g Carubv10016663m.g Carubv10016838m.g Carubv10016952m.g Carubv10017008m.g Carubv10017054m.g Carubv10017190m.g Carubv10017244m.g Carubv10017378m.g
Carubv10017425m.g Carubv10017513m.g Carubv10017524m.g Carubv10017529m.g Carubv10017546m.g Carubv10017753m.g Carubv10017847m.g Carubv10017996m.g Carubv10018039m.g Carubv10018162m.g Carubv10018179m.g Carubv10018255m.g Carubv10018260m.g Carubv10018294m.g Carubv10018315m.g Carubv10018319m.g Carubv10018438m.g Carubv10018449m.g Carubv10018606m.g Carubv10018629m.g Carubv10018646m.g Carubv10018673m.g Carubv10018723m.g Carubv10018751m.g Carubv10018766m.g
Carubv10018925m.g Carubv10019193m.g Carubv10019243m.g Carubv10019264m.g Carubv10019275m.g Carubv10019368m.g Carubv10019383m.g Carubv10019455m.g Carubv10019529m.g Carubv10019538m.g Carubv10019539m.g Carubv10019544m.g Carubv10019566m.g Carubv10019981m.g Carubv10020130m.g Carubv10020155m.g Carubv10020185m.g Carubv10020283m.g Carubv10020304m.g Carubv10020416m.g Carubv10020476m.g Carubv10020565m.g Carubv10020636m.g Carubv10021026m.g Carubv10021033m.g
Carubv10021166m.g Carubv10021169m.g Carubv10021499m.g Carubv10021564m.g Carubv10021584m.g Carubv10021585m.g Carubv10021733m.g Carubv10021763m.g Carubv10021773m.g Carubv10021800m.g Carubv10021857m.g Carubv10021928m.g Carubv10022029m.g Carubv10022043m.g Carubv10022049m.g Carubv10022055m.g Carubv10022066m.g Carubv10022211m.g Carubv10022284m.g Carubv10022302m.g Carubv10022440m.g Carubv10022469m.g Carubv10022495m.g Carubv10022759m.g Carubv10022804m.g
Carubv10022933m.g Carubv10023129m.g Carubv10023394m.g Carubv10023399m.g Carubv10023664m.g Carubv10023883m.g Carubv10024022m.g Carubv10024035m.g Carubv10024256m.g Carubv10024323m.g Carubv10024376m.g Carubv10024413m.g Carubv10024473m.g Carubv10024636m.g Carubv10024644m.g Carubv10024693m.g Carubv10024744m.g Carubv10024764m.g Carubv10024861m.g Carubv10024892m.g Carubv10024897m.g Carubv10024948m.g Carubv10024950m.g Carubv10025163m.g Carubv10025183m.g
Carubv10025184m.g Carubv10025230m.g Carubv10025405m.g Carubv10025490m.g Carubv10025592m.g Carubv10025785m.g Carubv10026034m.g Carubv10026114m.g Carubv10026257m.g Carubv10026579m.g Carubv10026613m.g Carubv10026711m.g Carubv10026878m.g Carubv10026925m.g Carubv10027053m.g Carubv10027077m.g Carubv10027125m.g Carubv10027206m.g Carubv10027330m.g Carubv10027500m.g Carubv10027565m.g Carubv10027625m.g Carubv10027629m.g Carubv10027653m.g Carubv10027663m.g
Carubv10027774m.g Carubv10028029m.g Carubv10028054m.g Carubv10028091m.g Carubv10028148m.g Carubv10028186m.g Carubv10028201m.g Carubv10028210m.g Carubv10028238m.g Carubv10028410m.g Carubv10028425m.g Carubv10028444m.g Carubv10028462m.g Carubv10028535m.g Carubv10028622m.g Carubv10028630m.g Carubv10028693m.g
